Biotin metabolism - Xanthomonas indica
KEGG pathway xin00780
Organism: Xanthomonas indica (Prokaryotes > Bacteria > other Gammaproteobacteria > Xanthomonas)
Derived from the reference map by orthology, which does not show that the pathway is active here.
Only part of this genome's gene assignments is listed here.
Class: Metabolism > Metabolism of cofactors and vitamins

Biotin (vitamin H or vitamin B7) is the essential cofactor of biotin-dependent carboxylases, such as pyruvate carboxylase and acetyl-CoA carboxylase. Mammals cannot synthesize biotin, while in bacteria, fungi, and plants it is synthesized from pimelate thioester through different pathways. In E. coli and many organisms, pimelate thioester is derived from malonyl-ACP. The pathway starts with the methylation to malonyl-ACP methyl ester, followed by the fatty acid chain elongation cycle to form pimeloyl-ACP methyl ester, which is then demethylated to form pimeloyl-ACP. Pimeloyl-ACP is converted to biotin through the final four steps in the biotin bicyclic ring assembly, which are conserved among biotin-producing organisms. In B. subtilis, biotin is derived from pimeloyl-ACP formed by oxidative cleavage of long-chain acyl-ACPs. Some bacteria synthesize biotin from pimeloyl-CoA derived from pimelate. Biotin is covalently attached to biotin-dependent carboxylase by biotin protein ligase, also known as holocarboxylase synthase in mammals, to form an active holocarboxylase. After degradation of the biotinylated carboxylase into biocytin, it is further degraded by biotinidase to release free biotin, which is recycled in holocarboxylase synthesis. Biotin is catabolized by beta-oxidation of the valeric acid side chain or oxidation of sulfur in the heterocyclic ring.

Biotin biosynthesis, pimeloyl-ACP/CoA => biotin (module M00123, complete in this genome):
1) Pimeloyl-[acyl-carrier protein] => 8-Amino-7-oxononanoate. Pimeloyl-[acyl-carrier protein] + L-Alanine <=> 8-Amino-7-oxononanoate + Acyl-carrier protein + CO2 (R10124, EC 2.3.1.47). Catalysed by 8-amino-7-oxononanoate synthase: bioF (Q7W82_01010).
2) New starting compound: Pimeloyl-CoA => 8-Amino-7-oxononanoate. Pimeloyl-CoA + L-Alanine <=> 8-Amino-7-oxononanoate + CoA + CO2 (R03210, EC 2.3.1.47). Catalysed by 8-amino-7-oxononanoate synthase: bioF.
3) 8-Amino-7-oxononanoate => 7,8-Diaminononanoate. S-Adenosyl-L-methionine + 8-Amino-7-oxononanoate <=> S-Adenosyl-4-methylthio-2-oxobutanoate + 7,8-Diaminononanoate (R03231, EC 2.6.1.62). Catalysed by adenosylmethionine---8-amino-7-oxononanoate aminotransferase: bioA (Q7W82_17135).
4) 7,8-Diaminononanoate => Dethiobiotin. ATP + 7,8-Diaminononanoate + CO2 <=> ADP + Orthophosphate + Dethiobiotin (R03182, EC 6.3.3.3). Catalysed by dethiobiotin synthetase: bioD (Q7W82_05860).
5) Dethiobiotin => Biotin. Dethiobiotin + Sulfur donor + 2 S-Adenosyl-L-methionine + 2 e- + 2 H+ <=> Biotin + 2 L-Methionine + 2 5'-Deoxyadenosine (R01078, EC 2.8.1.6). Catalysed by biotin synthase: bioB (Q7W82_01005).

Pimeloyl-ACP biosynthesis, BioC-BioH pathway, malonyl-ACP => pimeloyl-ACP (module M00572, partly present):
1) Malonyl-[acyl-carrier protein] => Malonyl-[acp] methyl ester. Reaction R09543.
2) Malonyl-[acp] methyl ester => 3-Ketoglutaryl-[acp] methyl ester. Malonyl-[acp] methyl ester + Malonyl-[acyl-carrier protein] <=> 3-Ketoglutaryl-[acp] methyl ester + CO2 + Acyl-carrier protein (R10115, EC 2.3.1.179). Catalysed by 3-oxoacyl-[acyl-carrier-protein] synthase II: fabF (Q7W82_08110).
3) 3-Ketoglutaryl-[acp] methyl ester => 3-Hydroxyglutaryl-[acp] methyl ester. 3-Ketoglutaryl-[acp] methyl ester + NADPH + H+ <=> 3-Hydroxyglutaryl-[acp] methyl ester + NADP+ (R10116, EC 1.1.1.100). Catalysed by 3-oxoacyl-[acyl-carrier protein] reductase: Q7W82_01025.
4) 3-Hydroxyglutaryl-[acp] methyl ester => Enoylglutaryl-[acp] methyl ester. 3-Hydroxyglutaryl-[acp] methyl ester <=> Enoylglutaryl-[acp] methyl ester + H2O (R10117, EC 4.2.1.59). Catalysed by 3-hydroxyacyl-[acyl-carrier-protein] dehydratase: fabZ (Q7W82_16340).
5) Enoylglutaryl-[acp] methyl ester => Glutaryl-[acp] methyl ester. Reaction R10118.
6) Glutaryl-[acp] methyl ester => 3-Ketopimeloyl-[acp] methyl ester. Glutaryl-[acp] methyl ester + Malonyl-[acyl-carrier protein] <=> 3-Ketopimeloyl-[acp] methyl ester + CO2 + Acyl-carrier protein (R10119, EC 2.3.1.179). Catalysed by 3-oxoacyl-[acyl-carrier-protein] synthase II: fabF.
7) 3-Ketopimeloyl-[acp] methyl ester => 3-Hydroxypimeloyl-[acp] methyl ester. 3-Ketopimeloyl-[acp] methyl ester + NADPH + H+ <=> 3-Hydroxypimeloyl-[acp] methyl ester + NADP+ (R10120, EC 1.1.1.100). Catalysed by 3-oxoacyl-[acyl-carrier protein] reductase: Q7W82_01025.
8) 3-Hydroxypimeloyl-[acp] methyl ester => Enoylpimeloyl-[acp] methyl ester. 3-Hydroxypimeloyl-[acp] methyl ester <=> Enoylpimeloyl-[acp] methyl ester + H2O (R10121, EC 4.2.1.59). Catalysed by 3-hydroxyacyl-[acyl-carrier-protein] dehydratase: fabZ.
9) Enoylpimeloyl-[acp] methyl ester => Pimeloyl-[acyl-carrier protein] methyl ester. Reaction R10122.
10) Pimeloyl-[acyl-carrier protein] methyl ester => Pimeloyl-[acyl-carrier protein]. Pimeloyl-[acyl-carrier protein] methyl ester + H2O <=> Pimeloyl-[acyl-carrier protein] + Methanol (R09725, EC 3.1.1.85). Catalysed by pimeloyl-[acyl-carrier protein] methyl ester esterase: bioH (Q7W82_01020).

Further reactions:
  8-Amino-7-(carboxyamino)nonanoate => Dethiobiotin. 8-Amino-7-(carboxyamino)nonanoate + ATP <=> Dethiobiotin + ADP + Orthophosphate (R12934, EC 6.3.3.3). Catalysed by dethiobiotin synthetase: bioD.
  Biotin => Biotinyl-5'-AMP. ATP + Biotin <=> Diphosphate + Biotinyl-5'-AMP (R01074, EC 6.3.4.15). Catalysed by BirA family transcriptional regulator, biotin operon repressor / biotin---[acetyl-CoA-carboxylase] ligase: birA (Q7W82_04190).
  Biotinyl-5'-AMP => Holo-[carboxylase]. Biotinyl-5'-AMP + Apo-[carboxylase] <=> AMP + Holo-[carboxylase] (R05145, EC 6.3.4.15). Catalysed by BirA family transcriptional regulator, biotin operon repressor / biotin---[acetyl-CoA-carboxylase] ligase: birA.

Modules complete in this genome:
  Biotin biosynthesis, pimeloyl-ACP/CoA => biotin (M00123)
